Serine biosynthesis in Gloeocapsopsis dulcis AAB1

Genome GCA_032163395.1 (Cyanobacteriota); 2 of 4 orthologous groups present.

- SerA, Phosphoglycerate dehydrogenase (COG0111; EC 1.1.1.95): P0S91_16680 (WNN87933.1, 526 aa)
- GlyA, Glycine/serine hydroxymethyltransferase (COG0112; EC 2.1.2.1): P0S91_22600 (WNN89011.1, 427 aa)
Not found in this genome: SerC (COG1932), SerB (COG0560)
